MapMan bin: Photosynthesis > photophosphorylation > cytochrome b6/f complex > apocytochrome b component PetB
Species: Gossypium hirsutum
Database: MapMan bin assignment (PLAZA 5.0)
Identifier: 1.1.2.2
Parent bin: Photosynthesis > photophosphorylation > cytochrome b6/f complex

Genes assigned to this bin (4):
- Gohir.1Z078501
- Gohir.A01G104300
- Gohir.A12G178635
- Gohir.D01G102073
